Organism: Anopheles farauti. Proteins placed by automatic annotation (unreviewed entries).

Member: trehalose-phosphatase (EC 3.1.3.12). Genes: AFAF019086 (A0A182QXX0)
  alpha,alpha-trehalose 6-phosphate + H2O = alpha,alpha-trehalose + phosphate [RHEA:23420]

Pathway: trehalose biosynthesis (glycan biosynthesis) in Anopheles farauti.
